S-adenosyl-L-methionine biosynthesis in Streptomyces smaragdinus

Class: Amino-acid biosynthesis. Proteins placed by automatic annotation (unreviewed entries).

Sub-pathway: S-adenosyl-L-methionine from L-methionine
Step 1 of 1: methionine adenosyltransferase (EC 2.5.1.6). Genes: metK_1 (SRB5_17170, A0A7K0CDP9), metK_2 (SRB5_19980, A0A7K0CEH9)
  L-methionine + ATP + H2O = S-adenosyl-L-methionine + phosphate + diphosphate [RHEA:21080]
